MapMan bin: Nutrient uptake > nitrogen assimilation > nitrate assimilation > nitrate reductase
Species: Solanum lycopersicum
Database: MapMan bin assignment (MapMan store resource 539)
Identifier: 25.1.3.1
Parent bin: Nutrient uptake > nitrogen assimilation > nitrate assimilation

Genes assigned to this bin (1):
- LOC100736473 (nitrate reductase)
